Organism: Cellulomonas humilata. Proteins placed by automatic annotation (unreviewed entries).

Sub-pathway: NH(3) and pyruvate from L-alanine
Step 1 of 1: alanine dehydrogenase (EC 1.4.1.1). Genes: ald (HP550_21470, A0A7Y6E033)
  L-alanine + NAD(+) + H2O = pyruvate + NH4(+) + NADH + H(+) [RHEA:18405]

Pathway: L-alanine degradation via dehydrogenase pathway (amino-acid degradation) in Cellulomonas humilata.
